Ctnna1
Organism: Rattus norvegicus (translated from human by orthology)
Identifier: Q5U302

Regulation collected from pathway and interaction resources:
1. Phosphorylation at Ser643 by Csnk2a1 [HPRD, PhosphoSite, SIGNOR, Sparser, phosphoELM; PMID 19941816, 20858269]; Csnk2a2 [SIGNOR; PMID 19941816]